Fatty acid biosynthesis in Thermovenabulum gondwanense

Class: Lipid metabolism. Proteins placed by automatic annotation (unreviewed entries).

Member: beta-ketoacyl-[acyl-carrier-protein] synthase III (EC 2.3.1.180); branched-chain beta-ketoacyl-[acyl-carrier-protein] synthase (EC 2.3.1.300). Genes: fabH_1 (ATZ99_10190, A0A162MNB0)
  malonyl-[ACP] + acetyl-CoA + H(+) = 3-oxobutanoyl-[ACP] + CO2 + CoA [RHEA:12080]
  2-methylpropanoyl-CoA + malonyl-[ACP] + H(+) = 4-methyl-3-oxopentanoyl-[ACP] + CO2 + CoA [RHEA:42268]
  3-methylbutanoyl-CoA + malonyl-[ACP] + H(+) = 5-methyl-3-oxohexanoyl-[ACP] + CO2 + CoA [RHEA:42272]
  (2S)-2-methylbutanoyl-CoA + malonyl-[ACP] + H(+) = (4S)-4-methyl-3-oxohexanoyl-[ACP] + CO2 + CoA [RHEA:42276]
Member: 3-oxoacyl-[acyl-carrier-protein] reductase (EC 1.1.1.100). Genes: fabG2 (ATZ99_16200, A0A161PW90), fabG (ATZ99_10230, A0A162MNC1)
  a (3R)-hydroxyacyl-[ACP] + NADP(+) = a 3-oxoacyl-[ACP] + NADPH + H(+) [RHEA:17397]
Member: beta-ketoacyl-[acyl-carrier-protein] synthase I (EC 2.3.1.41); beta-ketoacyl-[acyl-carrier-protein] synthase II (EC 2.3.1.179). Genes: fabF (ATZ99_10250, A0A162MNC7)
  a fatty acyl-[ACP] + malonyl-[ACP] + H(+) = a 3-oxoacyl-[ACP] + holo-[ACP] + CO2 [RHEA:22836]
  (9Z)-hexadecenoyl-[ACP] + malonyl-[ACP] + H(+) = 3-oxo-(11Z)-octadecenoyl-[ACP] + holo-[ACP] + CO2 [RHEA:55040]
Other members. Genes: acpP (ATZ99_10240, A0A161QC46), ATZ99_02780 (A0A162MYB8)
